Benzoate degradation - Salinibacter ruber DSM 13855
KEGG pathway sru00362
Organism: Salinibacter ruber DSM 13855 (Prokaryotes > Bacteria > Rhodothermota > Salinibacter)
Derived from the reference map by orthology, which does not show that the pathway is active here.
Class: Metabolism > Xenobiotics biodegradation and metabolism

Reactions:
- 2-Oxo-2,3-dihydrofuran-5-acetate => 3-Oxoadipate. 2-Oxo-2,3-dihydrofuran-5-acetate + H2O <=> 3-Oxoadipate (R02991, EC 3.1.1.24). Catalysed by 3-oxoadipate enol-lactonase: SRU_2682.
- 3-Oxoadipyl-CoA => Succinyl-CoA + Acetyl-CoA. Succinyl-CoA + Acetyl-CoA <=> CoA + 3-Oxoadipyl-CoA (R00829, EC 2.3.1.16). Catalysed by acetyl-CoA acyltransferase: hadHB (SRU_1460), atoB (SRU_1211).
- 3-Hydroxypimeloyl-CoA => 3-Oxopimeloyl-CoA. 3-Hydroxypimeloyl-CoA + NAD+ <=> 3-Oxopimeloyl-CoA + NADH + H+ (R05305, EC 1.1.1.35). Catalysed by 3-hydroxyacyl-CoA dehydrogenase / enoyl-CoA hydratase / 3-hydroxybutyryl-CoA epimerase: yfcX (SRU_1459); 3-hydroxyacyl-CoA dehydrogenase: SRU_1210.
- 3-Oxopimeloyl-CoA => Glutaryl-CoA. 3-Oxopimeloyl-CoA + CoA <=> Glutaryl-CoA + Acetyl-CoA (R05586, EC 2.3.1.16). Catalysed by acetyl-CoA acyltransferase: hadHB, atoB.
- Glutaryl-CoA => Crotonoyl-CoA. Glutaryl-CoA + Electron-transferring flavoprotein <=> Crotonoyl-CoA + Reduced electron-transferring flavoprotein + CO2 (R02488, EC 1.3.8.6). Catalysed by glutaryl-CoA dehydrogenase: SRU_1116, gcdH (SRU_0115).
- Crotonoyl-CoA => (S)-3-Hydroxybutanoyl-CoA. (S)-3-Hydroxybutanoyl-CoA <=> Crotonoyl-CoA + H2O (R03026, EC 4.2.1.17). Catalysed by 3-hydroxyacyl-CoA dehydrogenase / enoyl-CoA hydratase / 3-hydroxybutyryl-CoA epimerase: yfcX.
- (S)-3-Hydroxybutanoyl-CoA => Acetoacetyl-CoA. (S)-3-Hydroxybutanoyl-CoA + NADP+ <=> Acetoacetyl-CoA + NADPH + H+ (R01976, EC 1.1.1.157). Catalysed by 3-hydroxybutyryl-CoA dehydrogenase: SRU_1413.
- Acetoacetyl-CoA => Acetyl-CoA. 2 Acetyl-CoA <=> CoA + Acetoacetyl-CoA (R00238, EC 2.3.1.16, 2.3.1.9). Catalysed by acetyl-CoA C-acetyltransferase: SRU_1547; acetyl-CoA acyltransferase: hadHB, atoB.
